Organism: Oryza barthii
Source: ObarthiiCyc enzyme list, placed on PMN pathways by enzyme name (computationally predicted pathway/genome database)

Steps:
1. chlorophyllide b + phytyl diphosphate + 2 H+ => chlorophyll b + diphosphate (EC 2.5.1.62)
   no enzyme is linked to this step in the database
   follows step 7
2. chlorophyll b + NAD(P)H => 71-hydroxychlorophyll a + NAD(P)+ (EC 1.1.1.294)
   enzyme: chlorophyll b reductase, encoded by OBART03G28000, OBART07G02910, OBART01G07950
3. 71-hydroxychlorophyll a + 2 reduced ferredoxin [iron-sulfur] cluster + 2 H+ => chlorophyll a + 2 oxidized ferredoxin [iron-sulfur] cluster + H2O (EC 1.17.7.2)
   enzyme: 71-hydroxychlorophyll a reductase, encoded by OBART04G07530
4. chlorophyll a + diphosphate => chlorophyllide a + phytyl diphosphate + H+ (EC 2.5.1.62)
   enzyme: chlorophyll synthetase, encoded by OBART05G12740
5. chlorophyllide a + dioxygen + NADPH + H+ => 71-hydroxychlorophyllide a + H2O + NADP+ (EC 1.13.12.14)
   enzyme: Chlorophyllide a oxygenase, encoded by OBART10G18990, OBART10G19020
6. 71-hydroxychlorophyllide a + dioxygen + NADPH + H+ => 71-dihydroxychlorophyllide a + H2O + NADP+ (EC 1.13.12.14)
   enzyme: 71-hydroxychlorophyllide a monooxygenase, encoded by OBART10G18990, OBART10G19020
7. 71-dihydroxychlorophyllide a => chlorophyllide b + H2O (spontaneous)

Genes (7): OBART03G28000, OBART07G02910, OBART01G07950, OBART04G07530, OBART05G12740, OBART10G18990, OBART10G19020

Pathway name: chlorophyll cycle

Identifier: PWY-5068
Synonyms: chlorophyll b biosynthesis
Pathway class: Chlorophyll a Biosynthesis
Linked pathways: chlorophyll a -> chlorophyll a degradation I; phytyl diphosphate -> phytyl diphosphate biosynthesis; chlorophyllide a -> 3,8-divinyl-chlorophyllide a biosynthesis I (aerobic, light-dependent)
Evidence in the reference record: computational
References: PMID 9770552

Summary (from the reference record of this pathway):
General Information: Chlorophyll a (Chla) and chlorophyll b (Chlb) are the light harvesting pigments that function to capture photons and transfer them to the reaction centers. Chla and Chlb share the same structure except for the side chain at C-7 which is a methyl group in Chla and a formyl group in Chlb. Whereas the biosynthesis of Chla has been widely reported (see chlorophyll a biosynthesis I and chlorophyll a biosynthesis II), that of Chlb has been more elusive. Although it has long been known that Chla appears before Chlb when chlorophyll synthesis begins, little was known of the formation of the formyl group of Chlb. The discovery of the chlorophyllide a oxidase (CAO) showed that this enzyme was sufficient for the transition of a- to b-type chlorophyll pigments [PMID 10758481, 10468639]. The subsequent reduction of Chlb, back to Chla (and its hydrolysis to chlorophyllide a) suggested the existence of a cyclic pathway for chlorophylls interconversion [PMID 8576141, 16228557].
